MapMan bin: Solute transport > primary active transport > P-type ATPase superfamily > P2 family > P2B-type calcium cation-transporting ATPase (ACA)
Species: Ananas comosus
Database: MapMan bin assignment (PLAZA 5.0)
Identifier: 24.1.2.2.2
Parent bin: Solute transport > primary active transport > P-type ATPase superfamily > P2 family

Genes assigned to this bin (7):
- LOC109721219 (calcium-transporting ATPase 1, plasma membrane-type-like)
- LOC109723683 (calcium-transporting ATPase 3, plasma membrane-type-like)
- Aco018608
- LOC109719452 (probable calcium-transporting ATPase 4, plasma membrane-type)
- Aco004919
- Aco012186
- Aco004232
